beta-Alanine metabolism - Columba livia (rock pigeon)
KEGG pathway clv00410
Organism: Columba livia (rock pigeon) (Eukaryotes > Animals > Birds > other Neoaves)
Derived from the reference map by orthology, which does not show that the pathway is active here.
Class: Metabolism > Metabolism of other amino acids

## Pyrimidine degradation, uracil => beta-alanine, thymine => 3-aminoisobutanoate (module M00046, complete in this genome)
Step 1: Uracil <=> 5,6-Dihydrouracil. 5,6-Dihydrouracil + NADP+ <=> Uracil + NADPH + H+ (R00978, EC 1.3.1.2). Catalysed by dihydropyrimidine dehydrogenase (NADP+): DPYD (102092031).
Step 2: 5,6-Dihydrouracil <=> 3-Ureidopropionate. 5,6-Dihydrouracil + H2O <=> 3-Ureidopropionate (R02269, EC 3.5.2.2). Catalysed by dihydropyrimidinase: DPYS (102090804).
Step 3: 3-Ureidopropionate <=> beta-Alanine. 3-Ureidopropionate + H2O <=> beta-Alanine + CO2 + Ammonia (R00905, EC 3.5.1.6). Catalysed by beta-ureidopropionase: UPB1 (102094038).
Step 4: New starting compound: Thymine => (R)-5,6-Dihydrothymine. (R)-5,6-Dihydrothymine + NADP+ <=> Thymine + NADPH + H+ (R01415, EC 1.3.1.2). Catalysed by dihydropyrimidine dehydrogenase (NADP+): DPYD.
Step 5: (R)-5,6-Dihydrothymine => (R)-3-Ureidoisobutyrate. (R)-5,6-Dihydrothymine + H2O <=> (R)-3-Ureidoisobutyrate (R03055, EC 3.5.2.2). Catalysed by dihydropyrimidinase: DPYS.
Step 6: (R)-3-Ureidoisobutyrate => (R)-3-Amino-2-methylpropanoate. (R)-3-Ureidoisobutyrate + H2O <=> (R)-3-Amino-2-methylpropanoate + CO2 + Ammonia (R04666, EC 3.5.1.6). Catalysed by beta-ureidopropionase: UPB1.

## Malonate semialdehyde pathway, propanoyl-CoA => acetyl-CoA (module M00013, partly present)
Step 1: Propanoyl-CoA <=> Propenoyl-CoA. Electron-transferring flavoprotein + Propanoyl-CoA <=> Reduced electron-transferring flavoprotein + Propenoyl-CoA (R04432, EC 1.3.8.1). Catalysed by butyryl-CoA dehydrogenase: ACADS (102088733). Alternatively: Propanoyl-CoA + Oxygen <=> Propenoyl-CoA + Hydrogen peroxide (R12356, EC 1.3.3.6). Catalysed by acyl-CoA oxidase: ACOX3 (102090446), ACOX1 (102091425).
Step 2: Propenoyl-CoA <=> 3-Hydroxypropionyl-CoA. 3-Hydroxypropionyl-CoA <=> Propenoyl-CoA + H2O (R03045, EC 4.2.1.17). Catalysed by enoyl-CoA hydratase: ECHS1 (102084289); enoyl-CoA hydratase / 3-hydroxyacyl-CoA dehydrogenase / 3,2-trans-enoyl-CoA isomerase: EHHADH (102091542); enoyl-CoA hydratase / long-chain 3-hydroxyacyl-CoA dehydrogenase: HADHA (102093055).
Step 3: 3-Hydroxypropionyl-CoA <=> 3-Hydroxypropanoate. 3-Hydroxypropanoate + CoA <=> 3-Hydroxypropionyl-CoA + H2O (R03158, EC 3.1.2.4). Catalysed by 3-hydroxyisobutyryl-CoA hydrolase: HIBCH (102093555).
Step 4: 3-Hydroxypropanoate <=> 3-Oxopropanoate. Reaction R01608. No gene is listed for this step.
Step 5: 3-Oxopropanoate => Acetyl-CoA. 3-Oxopropanoate + CoA + NAD+ <=> Acetyl-CoA + CO2 + NADH + H+ (R00705, EC 1.2.1.18, 1.2.1.27). Catalysed by malonate-semialdehyde dehydrogenase (acetylating) / methylmalonate-semialdehyde dehydrogenase: ALDH6A1 (102096481). Alternatively: 3-Oxopropanoate + CoA + NADP+ <=> Acetyl-CoA + CO2 + NADPH + H+ (R00706, EC 1.2.1.18). Catalysed by malonate-semialdehyde dehydrogenase (acetylating) / methylmalonate-semialdehyde dehydrogenase: ALDH6A1.

## Further reactions
* beta-Alanine <=> 3-Oxopropanoate. beta-Alanine + 2-Oxoglutarate <=> 3-Oxopropanoate + L-Glutamate (R00908, EC 2.6.1.19). Catalysed by 4-aminobutyrate aminotransferase / (S)-3-amino-2-methylpropionate transaminase: ABAT (102086859).
* beta-Alanine <=> beta-Alanyl-L-lysine. ATP + L-Lysine + beta-Alanine <=> ADP + Orthophosphate + beta-Alanyl-L-lysine (R00910, EC 6.3.2.11). Catalysed by carnosine synthase: CARNS1 (102090970).
* beta-Alanine => beta-Alanyl-L-arginine. ATP + L-Arginine + beta-Alanine <=> ADP + Orthophosphate + beta-Alanyl-L-arginine (R00912, EC 6.3.2.11). Catalysed by carnosine synthase: CARNS1.
* beta-Alanine => Carnosine. ATP + L-Histidine + beta-Alanine <=> ADP + Orthophosphate + Carnosine (R01164, EC 6.3.2.11). Catalysed by carnosine synthase: CARNS1.
* Carnosine => beta-Alanine + L-Histidine. Carnosine + H2O <=> beta-Alanine + L-Histidine (R01166, EC 3.4.13.18, 3.4.13.20). Catalysed by beta-Ala-His dipeptidase: 102095516; cytosolic nonspecific dipeptidase: CNDP2 (102092467).
* beta-Alanine => beta-Alanyl-N(pi)-methyl-L-histidine. ATP + N(pi)-Methyl-L-histidine + beta-Alanine <=> ADP + Orthophosphate + beta-Alanyl-N(pi)-methyl-L-histidine (R03286, EC 6.3.2.11). Catalysed by carnosine synthase: CARNS1.
* beta-Alanyl-N(pi)-methyl-L-histidine => beta-Alanine. beta-Alanyl-N(pi)-methyl-L-histidine + H2O <=> beta-Alanine + N(pi)-Methyl-L-histidine (R03288, EC 3.4.13.20). Catalysed by beta-Ala-His dipeptidase: 102095516.
* L-Aspartate => beta-Alanine. L-Aspartate <=> beta-Alanine + CO2 (R00489, EC 4.1.1.11, 4.1.1.15). Catalysed by glutamate decarboxylase: GAD2 (102086880), GAD1 (102096407); sulfinoalanine decarboxylase / aspartate 1-decarboxylase: GADL1 (102088031).
* Malonyl-CoA => Acetyl-CoA. Malonyl-CoA <=> Acetyl-CoA + CO2 (R00233, EC 4.1.1.9). Catalysed by malonyl-CoA decarboxylase: MLYCD (102095391).
* Spermine => Spermidine + 3-Aminopropanal. Spermine + Oxygen + H2O <=> Spermidine + 3-Aminopropanal + Hydrogen peroxide (R09076, EC 1.5.3.16). Catalysed by spermine oxidase: SMOX (102085808).
* 3-Aminopropanal => beta-Alanine. 3-Aminopropanal + NAD+ + H2O <=> beta-Alanine + NADH + H+ (R00904, EC 1.2.1.3, 1.2.1.5). Catalysed by aldehyde dehydrogenase (NAD+): 102085205, 102085381, ALDH2 (102097498); aldehyde dehydrogenase (NAD(P)+): ALDH3B1 (102096341); aldehyde dehydrogenase family 9 member A1: ALDH9A1 (102087254); aldehyde dehydrogenase family 7 member A1: ALDH7A1 (102091436).
* 4-Aminobutyraldehyde => 4-Aminobutanoate. 4-Aminobutyraldehyde + NAD+ + H2O <=> 4-Aminobutanoate + NADH + H+ (R02549, EC 1.2.1.3). Catalysed by aldehyde dehydrogenase (NAD+): 102085205, 102085381, ALDH2; aldehyde dehydrogenase family 9 member A1: ALDH9A1; aldehyde dehydrogenase family 7 member A1: ALDH7A1.
* 1,3-Diaminopropane => 3-Aminopropanal. 1,3-Diaminopropane + Oxygen + H2O <=> 3-Aminopropanal + Ammonia + Hydrogen peroxide (R03139, EC 1.4.3.21). Catalysed by primary-amine oxidase: 102088654, 102095916.

## Modules complete in this genome
* Pyrimidine degradation, uracil => beta-alanine, thymine => 3-aminoisobutanoate (M00046)
